# Cell cycle organisation > mitosis and meiosis > chromatin condensation > condensin I/II complex > component CAP-C/SMC4

Organism: Elaeis guineensis
Source: MapMan bin assignment (PLAZA 5.0)

Genes assigned to this bin (1):
- p5.00_sc00130_p0012

Identifier: 13.3.1.1.1
Parent bin: Cell cycle organisation > mitosis and meiosis > chromatin condensation > condensin I/II complex
